Pathway: Arginine and proline metabolism - Arcobacter venerupis
KEGG pathway avp00330
Organism: Arcobacter venerupis (Prokaryotes > Bacteria > Campylobacterota > Arcobacter)
Genes are placed on KEGG's reference pathway by orthology. The organism may not use every step.
Class: Metabolism > Amino acid metabolism

## Proline biosynthesis, glutamate => proline (module M00015, complete in this genome)
1) L-Glutamate => L-Glutamyl 5-phosphate. ATP + L-Glutamate <=> ADP + L-Glutamyl 5-phosphate (R00239, EC 2.7.2.11). Catalysed by glutamate 5-kinase: proB (AVENP_2229).
2) L-Glutamyl 5-phosphate => L-Glutamate 5-semialdehyde. L-Glutamate 5-semialdehyde + Orthophosphate + NADP+ <=> L-Glutamyl 5-phosphate + NADPH + H+ (R03313, EC 1.2.1.41). Catalysed by glutamate-5-semialdehyde dehydrogenase: proA (AVENP_2398).
3) L-Glutamate 5-semialdehyde <=> (S)-1-Pyrroline-5-carboxylate. L-Glutamate 5-semialdehyde <=> (S)-1-Pyrroline-5-carboxylate + H2O (R03314). Non-enzymatic.
4) (S)-1-Pyrroline-5-carboxylate <=> L-Proline. L-Proline + NADP+ <=> (S)-1-Pyrroline-5-carboxylate + NADPH + H+ (R01251, EC 1.5.1.2). Catalysed by pyrroline-5-carboxylate reductase: proC (AVENP_0836).

## Proline degradation, proline => glutamate (module M00970, complete in this genome)
1) L-Proline => (S)-1-Pyrroline-5-carboxylate. L-Proline + Quinone <=> (S)-1-Pyrroline-5-carboxylate + Hydroquinone (R01253, EC 1.5.5.2). Catalysed by RHH-type transcriptional regulator, proline utilization regulon repressor / proline dehydrogenase / delta 1-pyrroline-5-carboxylate dehydrogenase: putA (AVENP_2706).
2) (S)-1-Pyrroline-5-carboxylate <=> L-Glutamate 5-semialdehyde. L-Glutamate 5-semialdehyde <=> (S)-1-Pyrroline-5-carboxylate + H2O (R03314). Non-enzymatic.
3) L-Glutamate 5-semialdehyde => L-Glutamate. L-Glutamate 5-semialdehyde + NADP+ + H2O <=> L-Glutamate + NADPH + H+ (R13148, EC 1.2.1.88). Catalysed by RHH-type transcriptional regulator, proline utilization regulon repressor / proline dehydrogenase / delta 1-pyrroline-5-carboxylate dehydrogenase: putA.

## Polyamine biosynthesis, arginine => agmatine => putrescine => spermidine (module M00133, partly present)
1) L-Arginine => Agmatine. L-Arginine <=> Agmatine + CO2 (R00566, EC 4.1.1.19). Catalysed by arginine decarboxylase: speA (AVENP_1870).
2) Agmatine => Putrescine. Agmatine + H2O <=> Putrescine + Urea (R01157, EC 3.5.3.11). Catalysed by agmatinase: speB (AVENP_2190).
3) New starting compound: S-Adenosyl-L-methionine => S-Adenosylmethioninamine. Reaction R00178. No gene is listed for this step.
4) S-Adenosylmethioninamine + Putrescine => Spermidine. S-Adenosylmethioninamine + Putrescine <=> 5'-Methylthioadenosine + Spermidine (R01920, EC 2.5.1.16). Catalysed by spermidine synthase: speE (AVENP_0171).

## Further reactions
- (S)-1-Pyrroline-5-carboxylate <=> L-Proline. L-Proline + NAD+ <=> (S)-1-Pyrroline-5-carboxylate + NADH + H+ (R01248, EC 1.5.1.2). Catalysed by pyrroline-5-carboxylate reductase: proC.
- Agmatine => N1-[(S)-3-amino-3-carboxypropyl]agmatine. N1-[(S)-3-amino-3-carboxypropyl]agmatine + NADP+ + H2O <=> Agmatine + L-Aspartate 4-semialdehyde + NADPH + H+ (R13291, EC 1.5.1.55). Catalysed by carboxyaminopropylagmatine dehydrogenase: AVENP_2318.
- N1-[(S)-3-amino-3-carboxypropyl]agmatine => N1-(3-Aminopropyl)agmatine. N1-[(S)-3-amino-3-carboxypropyl]agmatine <=> N1-(3-Aminopropyl)agmatine + CO2 (R13284, EC 4.1.1.127). Catalysed by carboxyaminopropylagmatine decarboxylase: nspC (AVENP_2316).
- L-Glutamate 5-semialdehyde => L-Glutamate. L-Glutamate 5-semialdehyde + NAD+ + H2O <=> L-Glutamate + NADH + H+ (R00245, EC 1.2.1.88). Catalysed by RHH-type transcriptional regulator, proline utilization regulon repressor / proline dehydrogenase / delta 1-pyrroline-5-carboxylate dehydrogenase: putA.
- (S)-1-Pyrroline-5-carboxylate => L-Glutamate. (S)-1-Pyrroline-5-carboxylate + NAD+ + 2 H2O <=> L-Glutamate + NADH + H+ (R00707, EC 1.2.1.88). Catalysed by RHH-type transcriptional regulator, proline utilization regulon repressor / proline dehydrogenase / delta 1-pyrroline-5-carboxylate dehydrogenase: putA.
- L-1-Pyrroline-3-hydroxy-5-carboxylate => Hydroxyproline. Hydroxyproline + NAD+ <=> L-1-Pyrroline-3-hydroxy-5-carboxylate + NADH + H+ (R03291, EC 1.5.1.2). Catalysed by pyrroline-5-carboxylate reductase: proC.
- L-1-Pyrroline-3-hydroxy-5-carboxylate => Hydroxyproline. Hydroxyproline + NADP+ <=> L-1-Pyrroline-3-hydroxy-5-carboxylate + NADPH + H+ (R03293, EC 1.5.1.2). Catalysed by pyrroline-5-carboxylate reductase: proC.
- L-4-Hydroxyglutamate semialdehyde => L-erythro-4-Hydroxyglutamate. L-erythro-4-Hydroxyglutamate + NADH + H+ <=> L-4-Hydroxyglutamate semialdehyde + NAD+ + H2O (R05051, EC 1.2.1.88). Catalysed by RHH-type transcriptional regulator, proline utilization regulon repressor / proline dehydrogenase / delta 1-pyrroline-5-carboxylate dehydrogenase: putA.
- L-erythro-4-Hydroxyglutamate => (4R)-4-Hydroxy-2-oxoglutarate. L-erythro-4-Hydroxyglutamate + 2-Oxoglutarate <=> (4R)-4-Hydroxy-2-oxoglutarate + L-Glutamate (R05052, EC 2.6.1.1). Catalysed by aspartate aminotransferase: aspB (AVENP_1966).
- L-1-Pyrroline-3-hydroxy-5-carboxylate => L-erythro-4-Hydroxyglutamate. L-1-Pyrroline-3-hydroxy-5-carboxylate + NAD+ + 2 H2O <=> L-erythro-4-Hydroxyglutamate + NADH + H+ (R04444, EC 1.2.1.88). Catalysed by RHH-type transcriptional regulator, proline utilization regulon repressor / proline dehydrogenase / delta 1-pyrroline-5-carboxylate dehydrogenase: putA.
- L-1-Pyrroline-3-hydroxy-5-carboxylate => L-erythro-4-Hydroxyglutamate. L-1-Pyrroline-3-hydroxy-5-carboxylate + NADP+ + 2 H2O <=> L-erythro-4-Hydroxyglutamate + NADPH + H+ (R04445, EC 1.2.1.88). Catalysed by RHH-type transcriptional regulator, proline utilization regulon repressor / proline dehydrogenase / delta 1-pyrroline-5-carboxylate dehydrogenase: putA.

## Compounds on the reference map, across all species
Peptide; S-Adenosyl-L-methionine; Pyruvate; L-Glutamate; Glyoxylate; L-Arginine; L-Ornithine; Urea; Putrescine; L-Proline; Agmatine; Sarcosine; p-Coumaroyl-CoA; Creatine; Spermidine; 4-Aminobutanoate; Feruloyl-CoA; 5-Aminopentanoate; N-Carbamoylputrescine; L-Aspartate 4-semialdehyde; Nitric oxide; 4-Aminobutyraldehyde; Guanidinoacetate; Spermine; D-Proline; Creatinine; Homocarnosine; 1,3-Diaminopropane; 4-Guanidinobutanoate; N-Carbamoylsarcosine; 5-Amino-2-oxopentanoic acid; S-Adenosylmethioninamine; Hydroxyproline; L-Glutamate 5-semialdehyde; N-Acetyl-L-glutamate 5-semialdehyde; Nopaline; Phosphocreatine; N-Methylhydantoin; 4-Guanidinobutanal; N-Acetylputrescine; 4-Acetamidobutanoate; 4-Guanidinobutanamide; Phosphoguanidinoacetate; L-Glutamyl 5-phosphate; N2-Succinyl-L-arginine; Norspermidine; N2-Succinyl-L-ornithine; 1-Pyrroline-2-carboxylate; 5-Guanidino-2-oxopentanoate; (S)-1-Pyrroline-5-carboxylate; Octopine; L-1-Pyrroline-3-hydroxy-5-carboxylate; trans-3-Hydroxy-L-proline; N-Succinyl-L-glutamate; N-Succinyl-L-glutamate 5-semialdehyde; N(omega)-Hydroxyarginine; N4-Acetylaminobutanal; L-4-Hydroxyglutamate semialdehyde; L-Arginine phosphate; (4R)-4-Hydroxy-2-oxoglutarate; L-erythro-4-Hydroxyglutamate; Feruloylputrescine; gamma-L-Glutamylputrescine; gamma-Glutamyl-gamma-aminobutyraldehyde; 4-(L-gamma-Glutamylamino)butanoate; Carboxyspermidine; Carboxynorspermidine; p-Coumaroylputrescine; cis-3-Hydroxy-L-proline

## Modules complete in this genome
- Proline biosynthesis, glutamate => proline (M00015)
- Proline degradation, proline => glutamate (M00970)

## Related pathways
- Citrate cycle (TCA cycle); Arginine biosynthesis; Alanine, aspartate and glutamate metabolism; Glycine, serine and threonine metabolism; Cysteine and methionine metabolism; Lysine degradation; beta-Alanine metabolism; D-Amino acid metabolism; Glutathione metabolism; Glyoxylate and dicarboxylate metabolism; Butanoate metabolism; Pantothenate and CoA biosynthesis
